Hydrogen sulfide biosynthesis in Paracoccus tegillarcae

Class: Sulfur metabolism. Proteins placed by automatic annotation (unreviewed entries).

Sub-pathway: sulfite from sulfate
Step 1 of 3: sulfate adenylyltransferase (EC 2.7.7.4); adenylyl-sulfate kinase (EC 2.7.1.25). Genes: cysC (CUV01_18360, A0A2K9ENM9)
  sulfate + ATP + H(+) = adenosine 5'-phosphosulfate + diphosphate [RHEA:18133]
  adenosine 5'-phosphosulfate + ATP = 3'-phosphoadenylyl sulfate + ADP + H(+) [RHEA:24152]
